Tetrahydrofolate interconversion in Aspergillus indologenus CBS 114.80

Class: One-carbon metabolism. Proteins placed by automatic annotation (unreviewed entries).

Member: glycine hydroxymethyltransferase (EC 2.1.2.1). Genes: BP00DRAFT_431408 (A0A2V5HLL9), BP00DRAFT_400199 (A0A2V5HZ14)
  (6R)-5,10-methylene-5,6,7,8-tetrahydrofolate + glycine + H2O = (6S)-5,6,7,8-tetrahydrofolate + L-serine [RHEA:15481]
Member: formate--tetrahydrofolate ligase (EC 6.3.4.3). Genes: BP00DRAFT_338552 (A0A2V5IAP5)
  (6S)-5,6,7,8-tetrahydrofolate + formate + ATP = (6R)-10-formyltetrahydrofolate + ADP + phosphate [RHEA:20221]
Other members. Genes: BP00DRAFT_132859 (A0A2V5I8U5), BP00DRAFT_393473 (A0A2V5ICK0)
